Organism: Equus caballus

Receptors in cell-cell communication lists:
- EPHA4: listed by ConnectomeDB2025; inferred from the human pair; PMID 12383247, 12649481, 22568954
- EPHB1: listed by ConnectomeDB2025; inferred from the human pair; PMID 22568954, 25100946
- EPHB2: listed by ConnectomeDB2025; inferred from the human pair; PMID 20410461, 22568954
- EPHB3: listed by ConnectomeDB2025; inferred from the human pair; PMID 22568954, 9484836
- EPHB4: listed by ConnectomeDB2025; inferred from the human pair; PMID 22568954, 8755474
- EPHB6: listed by ConnectomeDB2025; inferred from the human pair; PMID 22568954

Ligand: EFNB3